Organism: Lentibacillus cibarius. Proteins placed by automatic annotation (unreviewed entries).

Sub-pathway: L-leucine from 3-methyl-2-oxobutanoate
Step 1 of 4: 2-isopropylmalate synthase (EC 2.3.3.13). Genes: leuA (FH966_01095, A0A549YEX4)
  3-methyl-2-oxobutanoate + acetyl-CoA + H2O = (2S)-2-isopropylmalate + CoA + H(+) [RHEA:21524]
Step 2 of 4: 3-isopropylmalate dehydratase (EC 4.2.1.33). Genes: leuD (FH966_01080, A0A549YEW1), leuC (FH966_01085, A0A549YEW2)
  (2R,3S)-3-isopropylmalate = (2S)-2-isopropylmalate [RHEA:32287]
Step 3 of 4: 3-isopropylmalate dehydrogenase (EC 1.1.1.85). Genes: leuB (FH966_01090, A0A549YEW4)
  (2R,3S)-3-isopropylmalate + NAD(+) = 4-methyl-2-oxopentanoate + CO2 + NADH [RHEA:32271]
Step 4 of 4: branched-chain-amino-acid transaminase (EC 2.6.1.42). Genes: FH966_01125 (A0A549YEW9)
  L-valine + 2-oxoglutarate = 3-methyl-2-oxobutanoate + L-glutamate [RHEA:24813]
  L-isoleucine + 2-oxoglutarate = (S)-3-methyl-2-oxopentanoate + L-glutamate [RHEA:24801]
  L-leucine + 2-oxoglutarate = 4-methyl-2-oxopentanoate + L-glutamate [RHEA:18321]

Pathway: L-leucine biosynthesis (amino-acid biosynthesis) in Lentibacillus cibarius.
